Organism: Algoriphagus faecimaris. Proteins placed by automatic annotation (unreviewed entries).

Other members. Genes: SAMN04488104_101755 (A0A1G6SJG1)

Pathway: L-phenylalanine degradation (amino-acid degradation) in Algoriphagus faecimaris.
